2763654.3 (emmamglass/ProbioticsAndWomensHealth): D-Alanine metabolism
Organism: Luoshenia tenuis
3 reactions and 5 genes.
The model file names no subsystems; reactions are grouped by the subsystem or pathway that their identifiers have in BiGG, VMH, KEGG or MetaCyc, so a group may be only a fragment of its pathway.
Gene identifiers with a prefix, such as mthz:MOTHA_c22990, appear to be sequence matches in KEGG and can belong to other species.

reaction | equation | compartment | EC | gene rule | PMID
ALAR | L-Alanine <-> D-Alanine | cytosol | 5.1.1.1 | mthz:MOTHA_c22990 or rrs:RoseRS_2559 | -
D-Alanine:poly(ribitol phosphate) ligase (AMP-forming) | (Ribitol phosphate)n + ATP + D-Alanine <-> O-D-Alanyl-poly(ribitol phosphate) + PPi + AMP + H+ | cytosol | 6.1.1.13 | bhl:Bache_0292 or lalw:BTM29_01410 | -
ALAALAr | ATP + 2 D-Alanine -> ADP + Phosphate + H+ + Ala-Ala | cytosol | 6.3.2.4 | cale:FDN13_13225 | -